# beta-Lactam resistance - Bradyrhizobium lupini
KEGG pathway blup01501
Organism: Bradyrhizobium lupini (Prokaryotes > Bacteria > Alphaproteobacteria > Bradyrhizobium)
Genes are placed on KEGG's reference pathway by orthology. The organism may not use every step.
Only part of this genome's gene assignments is listed here.
Class: Human Diseases > Drug resistance: antimicrobial

[Interactions and regulation (reference wiring, genes placed by orthology)]
- bla inhibits beta-Lactam antibiotics.
- beta-Lactam antibiotics inhibits the complex of AB3L03_19005 [acrB] + AB3L03_00255 [oprM].

[Genes]
- nagZ (AB3L03_36665): beta-N-acetylhexosaminidase [K01207; EC 3.2.1.52]
- bla (AB3L03_16225): beta-lactamase class A [K17836; EC 3.5.2.6]
- AB3L03_19005: efflux RND transporter permease subunit [K18138]
- AB3L03_00255: efflux transporter outer membrane subunit [K18139]

[Modules complete in this genome]
- beta-Lactam resistance, Bla system (M00627)
